Organism: Butyricicoccus porcorum. Proteins placed by automatic annotation (unreviewed entries).

Sub-pathway: dUMP from dCTP (dUTP route)
Step 2 of 2: dUTP diphosphatase (EC 3.6.1.23). Genes: dut (CBW42_00410, A0A252F7N4)
  dUTP + H2O = dUMP + diphosphate + H(+) [RHEA:10248]

Pathway: dUMP biosynthesis (pyrimidine metabolism) in Butyricicoccus porcorum.
